Organism: Shewanella fodinae. Proteins placed by automatic annotation (unreviewed entries).

Sub-pathway: (S)-tetrahydrodipicolinate from L-aspartate
Step 1 of 4: aspartate kinase (EC 2.7.2.4). Genes: EDC91_1226 (A0A4R2F6U4), EDC91_10335 (A0A4R2FKR6)
  L-aspartate + ATP = 4-phospho-L-aspartate + ADP [RHEA:23776]
Step 1 of 4: aspartate kinase (EC 2.7.2.4); homoserine dehydrogenase (EC 1.1.1.3). Genes: EDC91_107108 (A0A4R2FD68), EDC91_10494 (A0A4R2FKC4)
  L-aspartate + ATP = 4-phospho-L-aspartate + ADP [RHEA:23776]
  L-homoserine + NADP(+) = L-aspartate 4-semialdehyde + NADPH + H(+) [RHEA:15761]
  L-homoserine + NAD(+) = L-aspartate 4-semialdehyde + NADH + H(+) [RHEA:15757]
Step 2 of 4: aspartate-semialdehyde dehydrogenase (EC 1.2.1.11). Genes: asd (EDC91_11167, A0A4R2FGF6)
  L-aspartate 4-semialdehyde + phosphate + NADP(+) = 4-phospho-L-aspartate + NADPH + H(+) [RHEA:24284]
Step 3 of 4: 4-hydroxy-tetrahydrodipicolinate synthase (EC 4.3.3.7). Genes: dapA (EDC91_11594, A0A4R2FDC0)
  L-aspartate 4-semialdehyde + pyruvate = (2S,4S)-4-hydroxy-2,3,4,5-tetrahydrodipicolinate + H2O + H(+) [RHEA:34171]
Step 4 of 4: 4-hydroxy-tetrahydrodipicolinate reductase (EC 1.17.1.8). Genes: dapB (EDC91_12315, A0A4R2FHJ0)
  (S)-2,3,4,5-tetrahydrodipicolinate + NADP(+) + H2O = (2S,4S)-4-hydroxy-2,3,4,5-tetrahydrodipicolinate + NADPH + H(+) [RHEA:35331]
  (S)-2,3,4,5-tetrahydrodipicolinate + NAD(+) + H2O = (2S,4S)-4-hydroxy-2,3,4,5-tetrahydrodipicolinate + NADH + H(+) [RHEA:35323]

Sub-pathway: LL-2,6-diaminopimelate from (S)-tetrahydrodipicolinate (succinylase route)
Step 1 of 3: 2,3,4,5-tetrahydropyridine-2,6-dicarboxylate N-succinyltransferase (EC 2.3.1.117). Genes: dapD (EDC91_104128, A0A4R2FEH2)
  (S)-2,3,4,5-tetrahydrodipicolinate + succinyl-CoA + H2O = (S)-2-succinylamino-6-oxoheptanedioate + CoA [RHEA:17325]
Step 3 of 3: succinyl-diaminopimelate desuccinylase (EC 3.5.1.18). Genes: dapE (EDC91_1198, A0A4V2RS30)
  N-succinyl-(2S,6S)-2,6-diaminopimelate + H2O = (2S,6S)-2,6-diaminopimelate + succinate [RHEA:22608]

Sub-pathway: DL-2,6-diaminopimelate from LL-2,6-diaminopimelate
Step 1 of 1: diaminopimelate epimerase (EC 5.1.1.7). Genes: dapF (EDC91_101194, A0A4V2RT65)
  (2S,6S)-2,6-diaminopimelate = meso-2,6-diaminopimelate [RHEA:15393]

Sub-pathway: L-lysine from DL-2,6-diaminopimelate
Step 1 of 1: diaminopimelate decarboxylase (EC 4.1.1.20). Genes: lysA (EDC91_101195, A0A4R2FIJ7)
  meso-2,6-diaminopimelate + H(+) = L-lysine + CO2 [RHEA:15101]

Pathway: L-lysine biosynthesis via DAP pathway (amino-acid biosynthesis) in Shewanella fodinae.
